One subsystem of AGORA2 Bacteroides barnesiae DSM 18169 JCM 13652, a genome-scale metabolic model of Bacteroides barnesiae DSM 18169 JCM 13652, version 2.01: 102 reactions and 10 genes.

1. enoyl-[acyl-carrier-protein] reductase (NADH) (n-C10:0), EC 1.3.1.9
   H+ + NADH + trans-Dec-2-enoyl-[acyl-carrier protein] => Decanoyl-ACP (n-C10:0ACP) + NAD+  (cytosol)
   Genes: C510_RS0111150

2. 3-oxoacyl-[acyl-carrier-protein] synthase (n-C12:0), EC 2.3.1.41
   Decanoyl-ACP (n-C10:0ACP) + H+ + Malonyl-[acyl-carrier protein] => 3-Oxododecanoyl-[acyl-carrier protein] + acyl carrier protein + CO2  (cytosol)
   Genes: fabF and C510_RS0107120

3. 3-oxoacyl-[acyl-carrier-protein] reductase (n-C12:0), EC 1.1.1.100
   3-Oxododecanoyl-[acyl-carrier protein] + H+ + NADPH <=> (R)-3-Hydroxydodecanoyl-[acyl-carrier protein] + NADP+  (cytosol)
   Genes: C510_RS0109600 or fabG

4. Fatty-acyl-ACP synthase (n-C14:0ACP), reversed
   acyl carrier protein + CO2 + H2O + Myristoyl-ACP (n-C14:0ACP) + 2 NADP+ => Dodecanoyl-ACP (n-C12:0ACP) + 3 H+ + Malonyl-[acyl-carrier protein] + 2 NADPH  (cytosol)

5. 3-oxoacyl-[acyl-carrier-protein] synthase (n-C14:0), EC 2.3.1.41
   Dodecanoyl-ACP (n-C12:0ACP) + H+ + Malonyl-[acyl-carrier protein] => 3-Oxotetradecanoyl-[acyl-carrier protein] + acyl carrier protein + CO2  (cytosol)
   Genes: fabF and C510_RS0107120

6. 3-oxoacyl-[acyl-carrier-protein] reductase (n-C14:0), EC 1.1.1.100
   3-Oxotetradecanoyl-[acyl-carrier protein] + H+ + NADPH <=> (R)-3-Hydroxytetradecanoyl-[acyl-carrier protein] + NADP+  (cytosol)
   Genes: C510_RS0109600 or fabG

7. 3-oxoacyl-[acyl-carrier-protein] synthase (n-C10:0), EC 2.3.1.41
   H+ + Malonyl-[acyl-carrier protein] + Octanoyl-ACP (n-C8:0ACP) => 3-Oxodecanoyl-[acyl-carrier protein] + acyl carrier protein + CO2  (cytosol)
   Genes: fabF and C510_RS0107120

8. 3-oxoacyl-[acyl-carrier-protein] reductase (n-C10:0), EC 1.1.1.100
   3-Oxodecanoyl-[acyl-carrier protein] + H+ + NADPH <=> (R)-3-Hydroxydecanoyl-[acyl-carrier protein] + NADP+  (cytosol)
   Genes: C510_RS0109600 or fabG

9. 10-methyl-undecanoyl-ACPmalonyl-[acyl-carrier-protein] C-acyltransferase (decarboxylating), EC 2.3.1.41
   10-methyl-undecanoyl-ACP + H+ + Malonyl-[acyl-carrier protein] => 12-methyl-3-oxo-tridecanoyl-ACP + acyl carrier protein + CO2  (cytosol)
   Genes: fabF and C510_RS0107120

10. 12-methyl-3-oxo-tridecanoyl-ACPNADP+ oxidoreductase, EC 1.1.1.100
   12-methyl-3-oxo-tridecanoyl-ACP + H+ + NADPH <=> 12-methyl-3-hydroxy-tridecanoyl-ACP + NADP+  (cytosol)
   Genes: fabG or C510_RS0109600

11. 10-methyl-dodecanoyl-ACPmalonyl-[acyl-carrier-protein] C-acyltransferase (decarboxylating), EC 2.3.1.41
   10-methyl-dodecanoyl-ACP + H+ + Malonyl-[acyl-carrier protein] => 12-methyl-3-oxo-tetra-decanoyl-ACP + acyl carrier protein + CO2  (cytosol)
   Genes: fabF and C510_RS0107120

12. 12-methyl-3-oxo-tetra-decanoyl-ACPNADP+ oxidoreductase, EC 1.1.1.100
   12-methyl-3-oxo-tetra-decanoyl-ACP + H+ + NADPH <=> 12-methyl-3-hydroxy-tetra-decanoyl-ACP + NADP+  (cytosol)
   Genes: fabG or C510_RS0109600

13. 12-methyl-3-hydroxy-tetra-decanoyl-ACP hydro-lyase, EC 4.2.1.59
   12-methyl-3-hydroxy-tetra-decanoyl-ACP => 12-methyl-trans-tetra-dec-2-enoyl-ACP + H2O  (cytosol)

14. 12-methyl-trans-tetra-dec-2-enoyl-ACPNAD+ oxidoreductase (A-specific), EC 1.3.1.9
   12-methyl-trans-tetra-dec-2-enoyl-ACP + H+ + NADH => 12-methyl-tetra-decanoyl-ACP + NAD+  (cytosol)
   Genes: C510_RS0111150

15. 12-methyl-tetra-decanoyl-ACPmalonyl-[acyl-carrier-protein] C-acyltransferase (decarboxylating), EC 2.3.1.41
   12-methyl-tetra-decanoyl-ACP + H+ + Malonyl-[acyl-carrier protein] => 14-methyl-3-oxo-hexa-decanoyl-ACP + acyl carrier protein + CO2  (cytosol)
   Genes: fabF and C510_RS0107120

16. 14-methyl-3-oxo-hexa-decanoyl-ACPNADP+ oxidoreductase, EC 1.1.1.100
   14-methyl-3-oxo-hexa-decanoyl-ACP + H+ + NADPH <=> 14-methyl-3-hydroxy-hexa-decanoyl-ACP + NADP+  (cytosol)
   Genes: fabG or C510_RS0109600

17. 14-methyl-3-hydroxy-hexa-decanoyl-ACP hydro-lyase, EC 4.2.1.59
   14-methyl-3-hydroxy-hexa-decanoyl-ACP => 14-methyl-trans-hexa-dec-2-enoyl-ACP + H2O  (cytosol)

18. 14-methyl-trans-hexa-dec-2-enoyl-ACPNAD+ oxidoreductase (A-specific), EC 1.3.1.9
   14-methyl-trans-hexa-dec-2-enoyl-ACP + H+ + NADH => 14-methyl-hexa-decanoyl-ACP + NAD+  (cytosol)
   Genes: C510_RS0111150

19. 11-methyl-dodecanoyl-ACPmalonyl-[acyl-carrier-protein] C-acyltransferase (decarboxylating), EC 2.3.1.41
   11-methyl-dodecanoyl-ACP + H+ + Malonyl-[acyl-carrier protein] => 13-methyl-3-oxo-tetra-decanoyl-ACP + acyl carrier protein + CO2  (cytosol)
   Genes: fabF and C510_RS0107120

20. 13-methyl-3-oxo-tetra-decanoyl-ACPNADP+ oxidoreductase, EC 1.1.1.100
   13-methyl-3-oxo-tetra-decanoyl-ACP + H+ + NADPH <=> 13-methyl-3-hydroxy-tetra-decanoyl-ACP + NADP+  (cytosol)
   Genes: C510_RS0109600 or fabG

21. 13-methyl-3-hydroxy-tetra-decanoyl-ACP hydro-lyase, EC 4.2.1.59
   13-methyl-3-hydroxy-tetra-decanoyl-ACP => 13-methyl-trans-tetra-dec-2-enoyl-ACP + H2O  (cytosol)

22. 13-methyl-trans-tetra-dec-2-enoyl-ACPNAD+ oxidoreductase (A-specific), EC 1.3.1.9
   13-methyl-trans-tetra-dec-2-enoyl-ACP + H+ + NADH => 13-methyl-tetra-decanoyl-ACP + NAD+  (cytosol)
   Genes: C510_RS0111150

23. 13-methyl-tetra-decanoyl-ACPmalonyl-[acyl-carrier-protein] C-acyltransferase (decarboxylating), EC 2.3.1.41
   13-methyl-tetra-decanoyl-ACP + H+ + Malonyl-[acyl-carrier protein] => 15-methyl-3-oxo-hexa-decanoyl-ACP + acyl carrier protein + CO2  (cytosol)
   Genes: fabF and C510_RS0107120

24. 15-methyl-3-oxo-hexa-decanoyl-ACPNADP+ oxidoreductase, EC 1.1.1.100
   15-methyl-3-oxo-hexa-decanoyl-ACP + H+ + NADPH <=> 15-methyl-3-hydroxy-hexa-decanoyl-ACP + NADP+  (cytosol)
   Genes: fabG or C510_RS0109600

25. 15-methyl-3-hydroxy-hexa-decanoyl-ACP hydro-lyase, EC 4.2.1.59
   15-methyl-3-hydroxy-hexa-decanoyl-ACP => 15-methyl-trans-hexa-dec-2-enoyl-ACP + H2O  (cytosol)

26. 15-methyl-trans-hexa-dec-2-enoyl-ACPNAD+ oxidoreductase (A-specific), EC 1.3.1.9
   15-methyl-trans-hexa-dec-2-enoyl-ACP + H+ + NADH => 15-methyl-hexa-decanoyl-ACP + NAD+  (cytosol)
   Genes: C510_RS0111150

27. 12-methyl-tridecanoyl-ACPmalonyl-[acyl-carrier-protein] C-acyltransferase (decarboxylating), EC 2.3.1.41
   12-methyl-tridecanoyl-ACP + H+ + Malonyl-[acyl-carrier protein] => 14-methyl-3-oxo-pentadecanoyl-ACP + acyl carrier protein + CO2  (cytosol)
   Genes: fabF and C510_RS0107120

28. 14-methyl-3-oxo-pentadecanoyl-ACPNADP+ oxidoreductase, EC 1.1.1.100
   14-methyl-3-oxo-pentadecanoyl-ACP + H+ + NADPH <=> 14-methyl-3-hydroxy-pentadecanoyl-ACP + NADP+  (cytosol)
   Genes: C510_RS0109600 or fabG

29. 3-oxoacyl-[acyl-carrier-protein] synthase (n-C16:0), EC 2.3.1.41
   H+ + Malonyl-[acyl-carrier protein] + Myristoyl-ACP (n-C14:0ACP) => 3-Oxohexadecanoyl-[acyl-carrier protein] + acyl carrier protein + CO2  (cytosol)
   Genes: C510_RS0107120 and fabF

30. 3-oxoacyl-[acyl-carrier-protein] reductase (n-C16:0), EC 1.1.1.100
   3-Oxohexadecanoyl-[acyl-carrier protein] + H+ + NADPH <=> R-3-hydroxypalmitoyl-[acyl-carrier protein] + NADP+  (cytosol)
   Genes: fabG or C510_RS0109600

31. 3-oxoacyl-[acyl-carrier-protein] synthase (n-C18:0), EC 2.3.1.41
   H+ + Malonyl-[acyl-carrier protein] + Palmitoyl-ACP (n-C16:0ACP) => 3-Oxooctadecanoyl-[acyl-carrier protein] + acyl carrier protein + CO2  (cytosol)
   Genes: C510_RS0107120 and fabF

32. 3-oxoacyl-[acyl-carrier-protein] reductase (n-C18:0), EC 1.1.1.100
   3-Oxooctadecanoyl-[acyl-carrier protein] + H+ + NADPH <=> (R)-3-Hydroxyoctadecanoyl-[acyl-carrier protein] + NADP+  (cytosol)
   Genes: C510_RS0109600 or fabG

33. 2-methylpropionyl-ACPmalonyl-[acyl-carrier-protein] C-acyltransferase (decarboxylating), EC 2.3.1.41
   2-methylpropionyl-ACP,isobutyryl-ACP + H+ + Malonyl-[acyl-carrier protein] => 4-methyl-3-oxo-pentanoyl-ACP + acyl carrier protein + CO2  (cytosol)
   Genes: C510_RS0107120 and fabF

34. 4-methyl-3-oxo-pentanoyl-ACPNADP+ oxidoreductase, EC 1.1.1.100
   4-methyl-3-oxo-pentanoyl-ACP + H+ + NADPH <=> 4-methyl-3-hydroxy-pentanoyl-ACP + NADP+  (cytosol)
   Genes: fabG or C510_RS0109600

35. 3-methylbutanoyl-ACPmalonyl-[acyl-carrier-protein] C-acyltransferase (decarboxylating), EC 2.3.1.41
   3-methylbutanoyl-ACP,isovaleryl-ACP + H+ + Malonyl-[acyl-carrier protein] => 5-methyl-3-oxo-hexanoyl-ACP + acyl carrier protein + CO2  (cytosol)
   Genes: fabF and C510_RS0107120

36. 5-methyl-3-oxo-hexanoyl-ACPNADP+ oxidoreductase, EC 1.1.1.100
   5-methyl-3-oxo-hexanoyl-ACP + H+ + NADPH <=> 5-methyl-3-hydroxy-hexanoyl-ACP + NADP+  (cytosol)
   Genes: C510_RS0109600 or fabG

37. 5-methyl-3-hydroxy-hexanoyl-ACP hydro-lyase, EC 4.2.1.59
   5-methyl-3-hydroxy-hexanoyl-ACP => 5-methyl-trans-hex-2-enoyl-ACP + H2O  (cytosol)

38. 5-methyl-trans-hex-2-enoyl-ACPNAD+ oxidoreductase (A-specific), EC 1.3.1.9
   5-methyl-trans-hex-2-enoyl-ACP + H+ + NADH => 5-methyl-hexanoyl-ACP + NAD+  (cytosol)
   Genes: C510_RS0111150

39. 5-methyl-hexanoyl-ACPmalonyl-[acyl-carrier-protein] C-acyltransferase (decarboxylating), EC 2.3.1.41
   5-methyl-hexanoyl-ACP + H+ + Malonyl-[acyl-carrier protein] => 7-methyl-3-oxo-octanoyl-ACP + acyl carrier protein + CO2  (cytosol)
   Genes: C510_RS0107120 and fabF

40. 7-methyl-3-oxo-octanoyl-ACPNADP+ oxidoreductase, EC 1.1.1.100
   7-methyl-3-oxo-octanoyl-ACP + H+ + NADPH <=> 7-methyl-3-hydroxy-octanoyl-ACP + NADP+  (cytosol)
   Genes: fabG or C510_RS0109600

41. 7-methyl-3-hydroxy-octanoyl-ACP hydro-lyase, EC 4.2.1.59
   7-methyl-3-hydroxy-octanoyl-ACP => 7-methyl-trans-oct-2-enoyl-ACP + H2O  (cytosol)

42. 7-methyl-trans-oct-2-enoyl-ACPNAD+ oxidoreductase (A-specific), EC 1.3.1.9
   7-methyl-trans-oct-2-enoyl-ACP + H+ + NADH => 7-methyl-octanoyl-ACP + NAD+  (cytosol)
   Genes: C510_RS0111150

43. 7-methyl-octanoyl-ACPmalonyl-[acyl-carrier-protein] C-acyltransferase (decarboxylating), EC 2.3.1.41
   7-methyl-octanoyl-ACP + H+ + Malonyl-[acyl-carrier protein] => 9-methyl-3-oxo-decanoyl-ACP + acyl carrier protein + CO2  (cytosol)
   Genes: C510_RS0107120 and fabF

44. 9-methyl-3-oxo-decanoyl-ACPNADP+ oxidoreductase, EC 1.1.1.100
   9-methyl-3-oxo-decanoyl-ACP + H+ + NADPH <=> 9-methyl-3-hydroxy-decanoyl-ACP + NADP+  (cytosol)
   Genes: C510_RS0109600 or fabG

45. 9-methyl-3-hydroxy-decanoyl-ACP hydro-lyase, EC 4.2.1.59
   9-methyl-3-hydroxy-decanoyl-ACP => 9-methyl-trans-dec-2-enoyl-ACP + H2O  (cytosol)

46. 9-methyl-trans-dec-2-enoyl-ACPNAD+ oxidoreductase (A-specific), EC 1.3.1.9
   9-methyl-trans-dec-2-enoyl-ACP + H+ + NADH => 9-methyl-decanoyl-ACP + NAD+  (cytosol)
   Genes: C510_RS0111150

47. 9-methyl-decanoyl-ACPmalonyl-[acyl-carrier-protein] C-acyltransferase (decarboxylating), EC 2.3.1.41
   9-methyl-decanoyl-ACP + H+ + Malonyl-[acyl-carrier protein] => 11-methyl-3-oxo-dodecanoyl-ACP + acyl carrier protein + CO2  (cytosol)
   Genes: fabF and C510_RS0107120

48. 11-methyl-3-oxo-dodecanoyl-ACPNADP+ oxidoreductase, EC 1.1.1.100
   11-methyl-3-oxo-dodecanoyl-ACP + H+ + NADPH <=> 11-methyl-3-hydroxy-dodecanoyl-ACP + NADP+  (cytosol)
   Genes: fabG or C510_RS0109600

49. 11-methyl-3-hydroxy-dodecanoyl-ACP hydro-lyase, EC 4.2.1.59
   11-methyl-3-hydroxy-dodecanoyl-ACP => 11-methyl-trans-dodec-2-enoyl-ACP + H2O  (cytosol)

50. 11-methyl-trans-dodec-2-enoyl-ACPNAD+ oxidoreductase (A-specific), EC 1.3.1.9
   11-methyl-trans-dodec-2-enoyl-ACP + H+ + NADH => 11-methyl-dodecanoyl-ACP + NAD+  (cytosol)
   Genes: C510_RS0111150

51. 4-methyl-3-oxo-hexanoyl-ACPmalonyl-[acyl-carrier-protein] C-acyltransferase (decarboxylating), EC 2.3.1.41
   2-methylbutanoyl-ACP,2-methylbutyryl-ACP + H+ + Malonyl-[acyl-carrier protein] => 4-methyl-3-oxo-hexanoyl-ACP + acyl carrier protein + CO2  (cytosol)
   Genes: C510_RS0107120 and fabF

52. 4-methyl-3-oxo-hexanoyl-ACPNADP+ oxidoreductase, EC 1.1.1.100
   4-methyl-3-oxo-hexanoyl-ACP + H+ + NADPH <=> 4-methyl-3-hydroxy-hexanoyl-ACP + NADP+  (cytosol)
   Genes: fabG or C510_RS0109600

53. 4-methyl-3-hydroxy-hexanoyl-ACP hydro-lyase, EC 4.2.1.59
   4-methyl-3-hydroxy-hexanoyl-ACP => 4-methyl-trans-hex-2-enoyl-ACP + H2O  (cytosol)

54. 4-methyl-trans-hex-2-enoyl-ACPNAD+ oxidoreductase (A-specific), EC 1.3.1.9
   4-methyl-trans-hex-2-enoyl-ACP + H+ + NADH => 4-methyl-hexanoyl-ACP + NAD+  (cytosol)
   Genes: C510_RS0111150

55. 4-methyl-hexanoyl-ACPmalonyl-[acyl-carrier-protein] C-acyltransferase (decarboxylating), EC 2.3.1.41
   4-methyl-hexanoyl-ACP + H+ + Malonyl-[acyl-carrier protein] => 6-methyl-3-oxo-octanoyl-ACP + acyl carrier protein + CO2  (cytosol)
   Genes: fabF and C510_RS0107120

56. 6-methyl-3-oxo-octanoyl-ACPNADP+ oxidoreductase, EC 1.1.1.100
   6-methyl-3-oxo-octanoyl-ACP + H+ + NADPH <=> 6-methyl-3-hydroxy-octanoyl-ACP + NADP+  (cytosol)
   Genes: C510_RS0109600 or fabG

57. 6-methyl-3-hydroxy-octanoyl-ACP hydro-lyase, EC 4.2.1.59
   6-methyl-3-hydroxy-octanoyl-ACP => 6-methyl-trans-oct-2-enoyl-ACP + H2O  (cytosol)

58. 6-methyl-trans-oct-2-enoyl-ACPNAD+ oxidoreductase (A-specific), EC 1.3.1.9
   6-methyl-trans-oct-2-enoyl-ACP + H+ + NADH => 6-methyl-octanoyl-ACP + NAD+  (cytosol)
   Genes: C510_RS0111150

59. 6-methyl-octanoyl-ACPmalonyl-[acyl-carrier-protein] C-acyltransferase (decarboxylating), EC 2.3.1.41
   6-methyl-octanoyl-ACP + H+ + Malonyl-[acyl-carrier protein] => 8-methyl-3-oxo-decanoyl-ACP + acyl carrier protein + CO2  (cytosol)
   Genes: C510_RS0107120 and fabF

60. 8-methyl-3-oxo-decanoyl-ACPNADP+ oxidoreductase, EC 1.1.1.100
   8-methyl-3-oxo-decanoyl-ACP + H+ + NADPH <=> 8-methyl-3-hydroxy-decanoyl-ACP + NADP+  (cytosol)
   Genes: C510_RS0109600 or fabG

61. 8-methyl-3-hydroxy-decanoyl-ACP hydro-lyase, EC 4.2.1.59
   8-methyl-3-hydroxy-decanoyl-ACP => 8-methyl-trans-dec-2-enoyl-ACP + H2O  (cytosol)

62. 8-methyl-trans-dec-2-enoyl-ACPNAD+ oxidoreductase (A-specific), EC 1.3.1.9
   8-methyl-trans-dec-2-enoyl-ACP + H+ + NADH => 8-methyl-decanoyl-ACP + NAD+  (cytosol)
   Genes: C510_RS0111150

63. 8-methyl-decanoyl-ACPmalonyl-[acyl-carrier-protein] C-acyltransferase (decarboxylating), EC 2.3.1.41
   8-methyl-decanoyl-ACP + H+ + Malonyl-[acyl-carrier protein] => 10-methyl-3-oxo-dodecanoyl-ACP + acyl carrier protein + CO2  (cytosol)
   Genes: C510_RS0107120 and fabF

64. 10-methyl-3-oxo-dodecanoyl-ACPNADP+ oxidoreductase, EC 1.1.1.100
   10-methyl-3-oxo-dodecanoyl-ACP + H+ + NADPH <=> 10-methyl-3-hydroxy-dodecanoyl-ACP + NADP+  (cytosol)
   Genes: C510_RS0109600 or fabG

65. 10-methyl-3-hydroxy-dodecanoyl-ACP hydro-lyase, EC 4.2.1.59
   10-methyl-3-hydroxy-dodecanoyl-ACP => 10-methyl-trans-dodec-2-enoyl-ACP + H2O  (cytosol)

66. 10-methyl-trans-dodec-2-enoyl-ACPNAD+ oxidoreductase (A-specific), EC 1.3.1.9
   10-methyl-trans-dodec-2-enoyl-ACP + H+ + NADH => 10-methyl-dodecanoyl-ACP + NAD+  (cytosol)
   Genes: C510_RS0111150

67. 4-methyl-pentanoyl-ACPmalonyl-[acyl-carrier-protein] C-acyltransferase (decarboxylating), EC 2.3.1.41
   4-methyl-pentanoyl-ACP + H+ + Malonyl-[acyl-carrier protein] => 6-methyl-3-oxo-heptanoyl-ACP + acyl carrier protein + CO2  (cytosol)
   Genes: C510_RS0107120 and fabF

68. 6-methyl-3-oxo-heptanoyl-ACPNADP+ oxidoreductase, EC 1.1.1.100
   6-methyl-3-oxo-heptanoyl-ACP + H+ + NADPH <=> 6-methyl-3-hydroxy-heptanoyl-ACP + NADP+  (cytosol)
   Genes: C510_RS0109600 or fabG

69. 3-oxoacyl-[acyl-carrier-protein] synthase (n-C6:0), EC 2.3.1.41
   Butyryl-ACP (n-C4:0ACP) + H+ + Malonyl-[acyl-carrier protein] => 3-Oxohexanoyl-[acyl-carrier protein] + acyl carrier protein + CO2  (cytosol)
   Genes: fabF and C510_RS0107120

70. 3-oxoacyl-[acyl-carrier-protein] reductase (n-C6:0), EC 1.1.1.100
   3-Oxohexanoyl-[acyl-carrier protein] + H+ + NADPH <=> (R)-3-Hydroxyhexanoyl-[acyl-carrier protein] + NADP+  (cytosol)
   Genes: C510_RS0109600 or fabG

71. 6-methyl-heptanoyl-ACPmalonyl-[acyl-carrier-protein] C-acyltransferase (decarboxylating), EC 2.3.1.41
   6-methyl-heptanoyl-ACP + H+ + Malonyl-[acyl-carrier protein] => 8-methyl-3-oxo-nonanoyl-ACP + acyl carrier protein + CO2  (cytosol)
   Genes: fabF and C510_RS0107120

72. 8-methyl-3-oxo-nonanoyl-ACPNADP+ oxidoreductase, EC 1.1.1.100
   8-methyl-3-oxo-nonanoyl-ACP + H+ + NADPH <=> 8-methyl-3-hydroxy-nonanoyl-ACP + NADP+  (cytosol)
   Genes: C510_RS0109600 or fabG

73. 3-oxoacyl-[acyl-carrier-protein] synthase (n-C8:0), EC 2.3.1.41
   H+ + Hexanoyl-ACP (n-C6:0ACP) + Malonyl-[acyl-carrier protein] => 3-Oxooctanoyl-[acyl-carrier protein] + acyl carrier protein + CO2  (cytosol)
   Genes: C510_RS0107120 and fabF

74. 3-oxoacyl-[acyl-carrier-protein] reductase (n-C8:0), EC 1.1.1.100
   3-Oxooctanoyl-[acyl-carrier protein] + H+ + NADPH <=> (R)-3-Hydroxyoctanoyl-[acyl-carrier protein] + NADP+  (cytosol)
   Genes: C510_RS0109600 or fabG

75. 8-methyl-nonanoyl-ACPmalonyl-[acyl-carrier-protein] C-acyltransferase (decarboxylating), EC 2.3.1.41
   8-methyl-nonanoyl-ACP + H+ + Malonyl-[acyl-carrier protein] => 10-methyl-3-oxo-undecanoyl-ACP + acyl carrier protein + CO2  (cytosol)
   Genes: C510_RS0107120 and fabF

76. 10-methyl-3-oxo-undecanoyl-ACPNADP+ oxidoreductase, EC 1.1.1.100
   10-methyl-3-oxo-undecanoyl-ACP + H+ + NADPH <=> 10-methyl-3-hydroxy-undecanoyl-ACP + NADP+  (cytosol)
   Genes: C510_RS0109600 or fabG

77. beta-ketoacyl-ACP synthase, EC 2.3.1.41
   Acetyl-ACP + H+ + Malonyl-[acyl-carrier protein] => acyl carrier protein + Acetoacetyl-ACP + CO2  (cytosol)
   Genes: C510_RS0107120 and fabF

78. 3-oxoacyl-[acyl-carrier-protein] reductase (n-C4:0), EC 1.1.1.100
   Acetoacetyl-ACP + H+ + NADPH <=> (3R)-3-Hydroxyacyl-[acyl-carrier protein] + NADP+  (cytosol)
   Genes: C510_RS0109600 or fabG

79. 10-methyl-trans-undec-2-enoyl-ACPNAD+ oxidoreductase (A-specific), EC 1.3.1.9
   10-methyl-trans-undec-2-enoyl-ACP + H+ + NADH => 10-methyl-undecanoyl-ACP + NAD+  (cytosol)
   Genes: C510_RS0111150

80. enoyl-[acyl-carrier-protein] reductase (NADH) (n-C12:0), EC 1.3.1.9
   H+ + NADH + trans-Dodec-2-enoyl-[acyl-carrier protein] => Dodecanoyl-ACP (n-C12:0ACP) + NAD+  (cytosol)
   Genes: C510_RS0111150

81. 12-methyl-trans-tridec-2-enoyl-ACPNAD+ oxidoreductase (A-specific), EC 1.3.1.9
   12-methyl-trans-tridec-2-enoyl-ACP + H+ + NADH => 12-methyl-tridecanoyl-ACP + NAD+  (cytosol)
   Genes: C510_RS0111150

82. enoyl-[acyl-carrier-protein] reductase (NADH) (n-C14:0), EC 1.3.1.9
   H+ + NADH + trans-Tetradec-2-enoyl-[acyl-carrier protein] => Myristoyl-ACP (n-C14:0ACP) + NAD+  (cytosol)
   Genes: C510_RS0111150

83. 14-methyl-trans-pentadec-2-enoyl-ACPNAD+ oxidoreductase (A-specific), EC 1.3.1.9
   14-methyl-trans-pentadec-2-enoyl-ACP + H+ + NADH => 14-methyl-pentadecanoyl-ACP + NAD+  (cytosol)
   Genes: C510_RS0111150

84. enoyl-[acyl-carrier-protein] reductase (NADH) (n-C16:0), EC 1.3.1.9
   H+ + NADH + trans-Hexadec-2-enoyl-[acyl-carrier protein] => NAD+ + Palmitoyl-ACP (n-C16:0ACP)  (cytosol)
   Genes: C510_RS0111150

85. enoyl-[acyl-carrier-protein] reductase (NADH) (n-C18:0), EC 1.3.1.9
   H+ + NADH + trans-octadec-2-enoyl-[acyl-carrier protein] => NAD+ + Octadecanoyl-ACP (n-C18:0ACP)  (cytosol)
   Genes: C510_RS0111150

86. enoyl-[acyl-carrier-protein] reductase (NADH) (n-C4:0), EC 1.3.1.9
   But-2-enoyl-[acyl-carrier protein] + H+ + NADH => Butyryl-ACP (n-C4:0ACP) + NAD+  (cytosol)
   Genes: C510_RS0111150

87. 4-methyl-trans-pent-2-enoyl-ACPNAD+ oxidoreductase (A-specific), EC 1.3.1.9
   4-methyl-trans-pent-2-enoyl-ACP + H+ + NADH => 4-methyl-pentanoyl-ACP + NAD+  (cytosol)
   Genes: C510_RS0111150

88. enoyl-[acyl-carrier-protein] reductase (NADH) (n-C6:0), EC 1.3.1.9
   H+ + NADH + trans-Hex-2-enoyl-[acyl-carrier protein] => Hexanoyl-ACP (n-C6:0ACP) + NAD+  (cytosol)
   Genes: C510_RS0111150

89. 6-methyl-trans-hept-2-enoyl-ACPNAD+ oxidoreductase (A-specific), EC 1.3.1.9
   6-methyl-trans-hept-2-enoyl-ACP + H+ + NADH => 6-methyl-heptanoyl-ACP + NAD+  (cytosol)
   Genes: C510_RS0111150

90. enoyl-[acyl-carrier-protein] reductase (NADH) (n-C8:0), EC 1.3.1.9
   H+ + NADH + trans-Oct-2-enoyl-[acyl-carrier protein] => NAD+ + Octanoyl-ACP (n-C8:0ACP)  (cytosol)
   Genes: C510_RS0111150

91. 8-methyl-trans-non-2-enoyl-ACPNAD+ oxidoreductase (A-specific), EC 1.3.1.9
   8-methyl-trans-non-2-enoyl-ACP + H+ + NADH => 8-methyl-nonanoyl-ACP + NAD+  (cytosol)
   Genes: C510_RS0111150

92. Fatty-Acid- Coenzyme A Ligase (Tetradecanoate), EC 6.2.1.3
   ATP + CoA + tetradecanoate (n-C14:0) => AMP + Diphosphate + Tetradecanoyl-CoA (n-C14:0CoA)  (cytosol)
   Genes: C510_RS0108730 or C510_RS0113030 or C510_RS0105665 or C510_RS0103745 or C510_RS0106880

93. C160 Fatty Acid Activation, EC 6.2.1.3
   ATP + CoA + Hexadecanoate (n-C16:0) => AMP + Palmitoyl-CoA (n-C16:0CoA) + Diphosphate  (cytosol)
   Genes: C510_RS0105665 or C510_RS0113030 or C510_RS0108730 or C510_RS0106880 or C510_RS0103745

94. Fatty-Acid- Coenzyme A Ligase (Hexadecenoate)
   ATP + CoA + Hexadecenoate (n-C16:1) <=> AMP + Hexadecenoyl-CoA (n-C16:1CoA) + Diphosphate  (cytosol)
   Genes: C510_RS0106880 or C510_RS0103745 or C510_RS0105665 or C510_RS0113030 or C510_RS0108730

95. C180 Fatty Acid Activation, EC 6.2.1.3
   ATP + CoA + octadecanoate (n-C18:0) => AMP + Diphosphate + Stearoyl-CoA (n-C18:0CoA)  (cytosol)
   Genes: C510_RS0113030 or C510_RS0105665 or C510_RS0108730 or C510_RS0106880 or C510_RS0103745

96. C181 Fatty Acid Activation, EC 6.2.1.3
   ATP + CoA + octadecenoate (n-C18:1) => AMP + Octadecenoyl-CoA (n-C18:1CoA) + Diphosphate  (cytosol)
   Genes: C510_RS0108730 or C510_RS0105665 or C510_RS0113030 or C510_RS0103745 or C510_RS0106880

97. fatty-acid--CoA ligase (ANTEISO15), EC 6.2.1.3
   ATP + CoA + Fatty acid (Anteiso-C15:0) <=> fa4coa,Anteiso-C15:0 CoA Anteisopentadecanoyl-CoA + AMP + Diphosphate  (cytosol)
   Genes: C510_RS0108730 or C510_RS0113030 or C510_RS0105665 or C510_RS0103745 or C510_RS0106880

98. fatty-acid--CoA ligase (ANTEISO17), EC 6.2.1.3
   ATP + CoA + Fatty acid (Anteiso-C17:0) <=> fa12coa,Anteiso-C17:0 CoA Anteisoheptadecanoyl-CoA + AMP + Diphosphate  (cytosol)
   Genes: C510_RS0108730 or C510_RS0113030 or C510_RS0105665 or C510_RS0103745 or C510_RS0106880

99. fatty-acid--CoA ligase (ISO14), EC 6.2.1.3
   ATP + CoA + Fatty acid (Iso-C14:0) <=> AMP + fa1coa,Iso-C14:0 CoA Isotetradecanoyl-CoA + Diphosphate  (cytosol)
   Genes: C510_RS0106880 or C510_RS0103745 or C510_RS0105665 or C510_RS0113030 or C510_RS0108730

100. fatty-acid--CoA ligase (ISO15), EC 6.2.1.3
   ATP + CoA + Fatty acid (Iso-C15:0) <=> AMP + fa3coa,Iso-C15:0 CoA Isopentadecanoyl-CoA + Diphosphate  (cytosol)
   Genes: C510_RS0106880 or C510_RS0103745 or C510_RS0113030 or C510_RS0105665 or C510_RS0108730

101. fatty-acid--CoA ligase (ISO16), EC 6.2.1.3
   ATP + CoA + Fatty acid (iso-C16:0) <=> AMP + fa6coa,Iso-C16:0 CoA Isohexadecanoyl-CoA + Diphosphate  (cytosol)
   Genes: C510_RS0106880 or C510_RS0103745 or C510_RS0105665 or C510_RS0113030 or C510_RS0108730

102. fatty-acid--CoA ligase (ISO17), EC 6.2.1.3
   ATP + CoA + Fatty acid (Iso-C17:0) <=> AMP + fa11coa, Iso-C17:0 CoA Isoheptadecanoyl-CoA + Diphosphate  (cytosol)
   Genes: C510_RS0113030 or C510_RS0105665 or C510_RS0108730 or C510_RS0106880 or C510_RS0103745

Subsystem: Fatty acid synthesis